# Penicillin and cephalosporin biosynthesis - Planctellipticum variicoloris
KEGG pathway pvar00311
Organism: Planctellipticum variicoloris (Prokaryotes > Bacteria > Planctomycetota > Planctellipticum)
Genes are placed on KEGG's reference pathway by orthology. The organism may not use every step.
Class: Metabolism > Biosynthesis of other secondary metabolites

Reactions
Isopenicillin N <=> Penicillin N (R04147, EC 5.1.1.17). Catalysed by isopenicillin-N epimerase: SH412_001124.

Other genes on the map
SH412_003102: C45 family peptidase [K19200]
